Organism: Marmota monax. Proteins placed by automatic annotation (unreviewed entries).

Member. Genes: MONAX_5E026093 (A0A5E4AU90)
  1D-myo-inositol 1,3,4-trisphosphate + H2O = 1D-myo-inositol 1,3-bisphosphate + phosphate [RHEA:43392]
  1D-myo-inositol 3,4-bisphosphate + H2O = 1D-myo-inositol 3-phosphate + phosphate [RHEA:43388]

Pathway: phosphatidylinositol signaling pathway (signal transduction) in Marmota monax.
